Organism: Anopheles darlingi. Proteins placed by automatic annotation (unreviewed entries).

Other members. Genes: ADAC009106 (W5J950)

Pathway: menaquinone biosynthesis (quinol/quinone metabolism) in Anopheles darlingi.
